S-adenosyl-L-methionine biosynthesis in Akanthomyces lecanii

Class: Amino-acid biosynthesis. Proteins placed by automatic annotation (unreviewed entries).

Sub-pathway: S-adenosyl-L-methionine from L-methionine
Step 1 of 1: methionine adenosyltransferase (EC 2.5.1.6). Genes: LLEC1_07636 (A0A179I4Q8)
  L-methionine + ATP + H2O = S-adenosyl-L-methionine + phosphate + diphosphate [RHEA:21080]

Not placed at a step:
Other members. Genes: LLEC1_06942 (A0A179ID82)
